# Chromatin organisation > nucleosome remodeling > SWR1 chromatin remodeling complex

Organism: Dioscorea dumetorum
Source: MapMan bin assignment (PLAZA 5.0)

Chromatin organisation > nucleosome remodeling > SWR1 chromatin remodeling complex > ATPase component PIE1 (1):
- DDU314G0401

Chromatin organisation > nucleosome remodeling > SWR1 chromatin remodeling complex > component SWC2 (2):
DDU550G0398, DDU870G0016

Chromatin organisation > nucleosome remodeling > SWR1 chromatin remodeling complex > component SWC6 (2):
- DDU059G0241
- DDU022G0002

Chromatin organisation > nucleosome remodeling > SWR1 chromatin remodeling complex > helicase component RVB (3):
DDU801G0397 DDU273G0271 DDU743G0181

Chromatin organisation > nucleosome remodeling > SWR1 chromatin remodeling complex > SWR1/NuA4-complexes shared module (4):
- DDU914G0229
- DDU002G0603
- DDU556G1239
- DDU615G0003

Identifier: 12.4.4
Parent bin: Chromatin organisation > nucleosome remodeling
Child terms with annotated genes: Chromatin organisation > nucleosome remodeling > SWR1 chromatin remodeling complex > ATPase component PIE1 (1); Chromatin organisation > nucleosome remodeling > SWR1 chromatin remodeling complex > component SWC2 (2); Chromatin organisation > nucleosome remodeling > SWR1 chromatin remodeling complex > component SWC6 (2); Chromatin organisation > nucleosome remodeling > SWR1 chromatin remodeling complex > helicase component RVB (3); Chromatin organisation > nucleosome remodeling > SWR1 chromatin remodeling complex > SWR1/NuA4-complexes shared module (4)
